Organism: Mus musculus (translated from human by orthology)

Regulation collected from pathway and interaction resources:
1. Atm (Serine-protein kinase ATM) acts on [this gene product] [SPIKE; PMID 17525332]
2. Signalling regulators without a cited paper, each activates [this gene product]: Magi3 [KEGG]
3. E2f4 (Transcription factor E2F4) regulates transcription of [this gene product] [HTRIdb; PMID 17531812]
4. Foxp3 (Forkhead box protein P3) regulates transcription of [this gene product] [HTRIdb; PMID 20554955]
5. Hif1a (Hypoxia-inducible factor 1-alpha) regulates transcription of [this gene product] [HTRIdb; PMID 19828020]
6. Binding partners, no direction known: Ptpn13 [ELM, HINT, HPRD, IntAct, LMPID, Lit-BM-17; PMID 12095257, 20430886, 14698303, 17240990, 20839809]; Rap2a [BioGRID, HINT, HPRD; PMID 11524421, 33961781, 12581858]; Ywhag [HINT, HPRD; PMID 35271311, 36931259, 15324660]

Target: Rapgef6
Identifier: Q5NCJ5